Pathway: Degradation of flavonoids - Streptomyces glycanivorans
KEGG pathway sgly00946
Organism: Streptomyces glycanivorans (Prokaryotes > Bacteria > Actinomycetota > Streptomyces)
Derived from the reference map by orthology, which does not show that the pathway is active here.
Only part of this genome's gene assignments is listed here.
Class: Metabolism > Biosynthesis of other secondary metabolites

[Reactions]
* Daidzin => Daidzein. Daidzin + H2O <=> Daidzein + beta-D-Glucose (R13051, EC 3.2.1.21). Catalysed by beta-glucosidase: P8A20_05175, P8A20_23270; beta-glucosidase: P8A20_02360, P8A20_06510, P8A20_23120.
* Genistin => Genistein. Genistin + H2O <=> Genistein + beta-D-Glucose (R13052, EC 3.2.1.21). Catalysed by beta-glucosidase: P8A20_05175, P8A20_23270; beta-glucosidase: P8A20_02360, P8A20_06510, P8A20_23120.
* Isoquercitrin => Quercetin. Isoquercitrin + H2O <=> Quercetin + beta-D-Glucose (R13065, EC 3.2.1.21). Catalysed by beta-glucosidase: P8A20_05175, P8A20_23270; beta-glucosidase: P8A20_02360, P8A20_06510, P8A20_23120.
* Naringenin 7-O-beta-D-glucoside => Naringenin. Naringenin 7-O-beta-D-glucoside + H2O <=> Naringenin + beta-D-Glucose (R13081, EC 3.2.1.21). Catalysed by beta-glucosidase: P8A20_05175, P8A20_23270; beta-glucosidase: P8A20_02360, P8A20_06510, P8A20_23120.
